Biotin biosynthesis in Marinomonas communis

Class: Cofactor biosynthesis. Proteins placed by automatic annotation (unreviewed entries).

Sub-pathway: 7,8-diaminononanoate from 8-amino-7-oxononanoate (SAM route)
Step 1 of 1: adenosylmethionine--8-amino-7-oxononanoate transaminase (EC 2.6.1.62). Genes: bioA (C8D85_2187, A0A4R6X736)
  (8S)-8-amino-7-oxononanoate + S-adenosyl-L-methionine = S-adenosyl-4-methylsulfanyl-2-oxobutanoate + (7R,8S)-7,8-diammoniononanoate [RHEA:16861]

Sub-pathway: biotin from 7,8-diaminononanoate
Step 1 of 2: dethiobiotin synthase (EC 6.3.3.3). Genes: bioD (C8D85_2193, A0A4R6X355)
  (7R,8S)-7,8-diammoniononanoate + CO2 + ATP = (4R,5S)-dethiobiotin + ADP + phosphate + 3 H(+) [RHEA:15805]
Step 2 of 2: biotin synthase (EC 2.8.1.6). Genes: bioB (C8D85_2189, A0A4R6X332)
  (4R,5S)-dethiobiotin + (sulfur carrier)-SH + 2 reduced [2Fe-2S]-[ferredoxin] + 2 S-adenosyl-L-methionine = (sulfur carrier)-H + biotin + 2 5'-deoxyadenosine + 2 L-methionine + 2 oxidized [2Fe-2S]-[ferredoxin] [RHEA:22060]

Not placed at a step:
Member: malonyl-[acyl-carrier protein] O-methyltransferase (EC 2.1.1.197). Genes: bioC (C8D85_2192, A0A4R6X317)
  malonyl-[ACP] + S-adenosyl-L-methionine = malonyl-[ACP] methyl ester + S-adenosyl-L-homocysteine [RHEA:17105]
Member: 8-amino-7-oxononanoate synthase (EC 2.3.1.47). Genes: bioF (C8D85_2190, A0A4R6X941)
  6-carboxyhexanoyl-[ACP] + L-alanine + H(+) = (8S)-8-amino-7-oxononanoate + holo-[ACP] + CO2 [RHEA:42288]
